A KEGG organism pathway
Organism: Tolypothrix sp. PCC 7910 (Prokaryotes > Bacteria > Cyanobacteriota > Tolypothrix)
The steps and any description are KEGG's general ones. This genome's genes are matched to them by orthology.

Genes
- nth (HCG51_20760): endonuclease III [K10773; EC 3.2.2.-, 4.2.99.18]
- ung (HCG51_20085): uracil-DNA glycosylase [K03648; EC 3.2.2.27]
- HCG51_18280: DNA-formamidopyrimidine glycosylase [K10563; EC 3.2.2.23, 4.2.99.18]
- HCG51_23655: DNA-3-methyladenine glycosylase 2 family protein [K01247; EC 3.2.2.21]
- HCG51_08225: uracil-DNA glycosylase [K21929; EC 3.2.2.27]
- xth (HCG51_12195): exodeoxyribonuclease III [K01142; EC 3.1.11.2]
- polA (HCG51_15060): DNA polymerase I [K02335; EC 2.7.7.7]
- HCG51_06815: single-stranded-DNA-specific exonuclease RecJ [K07462; EC 3.1.-.-]
- HCG51_20695: single-stranded-DNA-specific exonuclease RecJ [K07462; EC 3.1.-.-]
- ligA (HCG51_20260): NAD-dependent DNA ligase LigA [K01972; EC 6.5.1.2]

This pathway is Base excision repair - Tolypothrix sp. PCC 7910.
KEGG pathway toq03410
Class: Genetic Information Processing > Replication and repair

Base excision repair (BER) is the predominant DNA damage repair pathway for the processing of small base lesions, derived from oxidation and alkylation damages. BER is normally defined as DNA repair initiated by lesion-specific DNA glycosylases and completed by either of the two sub-pathways: short-patch BER where only one nucleotide is replaced and long-patch BER where 2-13 nucleotides are replaced. Each sub-pathway of BER relies on the formation of protein complexes that assemble at the site of the DNA lesion and facilitate repair in a coordinated fashion. This process of complex formation appears to provide an increase in specificity and efficiency to the BER pathway, thereby facilitating the maintenance of genome integrity by preventing the accumulation of highly toxic repair intermediates.
